XMP biosynthesis via de novo pathway in Zemynaea arenosa

Class: Purine metabolism. Proteins placed by automatic annotation (unreviewed entries).

Sub-pathway: XMP from IMP
Step 1 of 1: IMP dehydrogenase (EC 1.1.1.205). Genes: guaB (E4L96_12675, A0A4Y9SA79)
  IMP + NAD(+) + H2O = XMP + NADH + H(+) [RHEA:11708]
